One subsystem of AGORA2 Eggerthella lenta AB12n2, a genome-scale metabolic model of Eggerthella lenta AB12n2, version 2.01: 23 reactions and 44 genes.

1. 5-deoxyadenosine nuclosidase
   5-Deoxyadenosine + H2O -> 5-deoxyribose + Adenine  (cytosol)

2. acetylornithine transaminase, EC 2.6.1.11
   N(2)-acetyl-L-ornithine + 2-Oxoglutarate <-> 2-acetamido-5-oxopentanoate + L-glutamate  (cytosol)
   Genes: Eggerthella_lenta_AB12n2.CDS.223 or Eggerthella_lenta_AB12n2.CDS.223_CDS

3. glutamate 5-kinase, EC 2.7.2.11
   ATP + L-glutamate -> ADP + L-Glutamate 5-phosphate  (cytosol)
   Genes: Eggerthella_lenta_AB12n2.CDS.1578 or Eggerthella_lenta_AB12n2.CDS.1578_CDS

4. Glutamate-5-semialdehyde dehydrogenase, reversible, EC 1.2.1.41
   L-Glutamate 5-phosphate + H+ + NADPH <-> L-Glutamate 5-semialdehyde + NADP+ + phosphate  (cytosol)
   Genes: Eggerthella_lenta_AB12n2.CDS.1579_CDS or Eggerthella_lenta_AB12n2.CDS.1579

5. ornithine transacetylase, EC 2.3.1.35
   N(2)-acetyl-L-ornithine + L-glutamate <-> N-acetyl-L-glutamate(2-) + Ornithine  (cytosol)
   Genes: Eggerthella_lenta_AB12n2.CDS.221 or Eggerthella_lenta_AB12n2.CDS.221_CDS

6. acetylglutamate kinase, EC 2.7.2.8
   N-acetyl-L-glutamate(2-) + ATP -> N-acetyl-L-gamma-glutamyl phosphate(3-) + ADP  (cytosol)
   Genes: (Eggerthella_lenta_AB12n2.CDS.222_CDS or Eggerthella_lenta_AB12n2.CDS.222) or (Eggerthella_lenta_AB12n2.CDS.222_CDS or Eggerthella_lenta_AB12n2.CDS.222)

7. L-Arginine:glycine amidinotransferase
   4-Aminobutanoate + L-arginine <-> 4-Guanidinobutanoate + Ornithine  (cytosol)
   Genes: Eggerthella_lenta_AB12n2.CDS.2552_CDS or Eggerthella_lenta_AB12n2.CDS.2552

8. ornithine transaminase, EC 2.6.1.13
   2-Oxoglutarate + Ornithine -> L-Glutamate 5-semialdehyde + L-glutamate  (cytosol)

9. Agmantine deiminase, EC 3.5.3.12
   agmatinium(2+) + H2O -> N-Carbamoylputrescine + Ammonium  (cytosol)
   Genes: Eggerthella_lenta_AB12n2.CDS.775 or Eggerthella_lenta_AB12n2.CDS.2902_CDS or Eggerthella_lenta_AB12n2.CDS.2902 or Eggerthella_lenta_AB12n2.CDS.775_CDS or Eggerthella_lenta_AB12n2.CDS.1305 or Eggerthella_lenta_AB12n2.CDS.1305_CDS

10. allophanate hydrolase, EC 3.5.1.54
   Allophanate + H2O + 3 H+ -> 2 CO2 + 2 Ammonium  (cytosol)
   Genes: (Eggerthella_lenta_AB12n2.CDS.3291_CDS or Eggerthella_lenta_AB12n2.CDS.3291) and (Eggerthella_lenta_AB12n2.CDS.3292_CDS or Eggerthella_lenta_AB12n2.CDS.3292)

11. amidase, EC 3.5.1.4
   4-Guanidinobutanamide + H2O -> 4-Guanidinobutanoate + Ammonium  (cytosol)
   Genes: Eggerthella_lenta_AB12n2.CDS.1702 or Eggerthella_lenta_AB12n2.CDS.1702_CDS

12. amidase, EC 3.5.1.4
   H2O + 2-Phenylacetamide -> Ammonium + phenylacetate  (cytosol)
   Genes: Eggerthella_lenta_AB12n2.CDS.1702 or Eggerthella_lenta_AB12n2.CDS.1702_CDS

13. amidase, EC 3.5.1.4
   Acetamide + H2O -> Acetate + Ammonium  (cytosol)
   Genes: Eggerthella_lenta_AB12n2.CDS.1702 or Eggerthella_lenta_AB12n2.CDS.1702_CDS

14. amidase, EC 3.5.1.4
   Acrylamide + H2O -> acrylate + Ammonium  (cytosol)
   Genes: Eggerthella_lenta_AB12n2.CDS.1702 or Eggerthella_lenta_AB12n2.CDS.1702_CDS

15. Arginine deiminase, EC 3.5.3.6
   L-arginine + H2O -> L-citrulline + Ammonium  (cytosol)
   Genes: (Eggerthella_lenta_AB12n2.CDS.3356_CDS or Eggerthella_lenta_AB12n2.CDS.3356 or Eggerthella_lenta_AB12n2.CDS.1634 or Eggerthella_lenta_AB12n2.CDS.1634_CDS) or (Eggerthella_lenta_AB12n2.CDS.1634 or Eggerthella_lenta_AB12n2.CDS.3356 or Eggerthella_lenta_AB12n2.CDS.3356_CDS or Eggerthella_lenta_AB12n2.CDS.1634_CDS)

16. Carbamate kinase, EC 2.7.2.2
   ATP + CO2 + Ammonium <-> ADP + Carbamoyl phosphate + 2 H+  (cytosol)
   Genes: Eggerthella_lenta_AB12n2.CDS.1636 or Eggerthella_lenta_AB12n2.CDS.776 or Eggerthella_lenta_AB12n2.CDS.2903 or Eggerthella_lenta_AB12n2.CDS.2903_CDS or Eggerthella_lenta_AB12n2.CDS.776_CDS or Eggerthella_lenta_AB12n2.CDS.1636_CDS

17. L-Erythro-4-Hydroxyglutamate:2-Oxoglutarate Aminotransferase, EC 2.6.1.1
   2-Oxoglutarate + erythro-4-hydroxy-L-glutamate(1-) -> 4-hydroxy-2-oxoglutarate(2-) + L-glutamate  (cytosol)
   Genes: Eggerthella_lenta_AB12n2.CDS.3353_CDS or Eggerthella_lenta_AB12n2.CDS.3035 or Eggerthella_lenta_AB12n2.CDS.3035_CDS or Eggerthella_lenta_AB12n2.CDS.3353

18. gamma-glutamyl-gamma aminobutyric acid dehydrogenase, EC 1.2.1.-
   gamma-glutamyl-gamma-butyraldehyde + H2O + NADP+ <-> gamma-glutamyl-gamma aminobutyric acid + 2 H+ + NADPH  (cytosol)
   Genes: Eggerthella_lenta_AB12n2.CDS.2192 or Eggerthella_lenta_AB12n2.CDS.2192_CDS

19. Gamma-glutamyl-gamma aminobutyric acid dehydrogenase, NAD, EC 1.2.1.-
   gamma-glutamyl-gamma-butyraldehyde + H2O + NAD+ <-> gamma-glutamyl-gamma aminobutyric acid + 2 H+ + NADH  (cytosol)
   Genes: Eggerthella_lenta_AB12n2.CDS.2192 or Eggerthella_lenta_AB12n2.CDS.2192_CDS

20. 5-Methylthioribose-1-Phosphate Isomerase, EC 5.3.1.23
   5-Methylthio-5-deoxy-D-ribose 1-phosphate <-> 5-Methylthio-5-deoxy-D-ribulose 1-phosphate  (cytosol)
   Genes: Eggerthella_lenta_AB12n2.CDS.1871 or Eggerthella_lenta_AB12n2.CDS.1871_CDS

21. L-ProlineNADP+ 5-oxidoreductase, EC 1.5.1.2
   NADP+ + L-proline <-> 1-Pyrroline-5-carboxylate + 2 H+ + NADPH  (cytosol)
   Genes: Eggerthella_lenta_AB12n2.CDS.288 or Eggerthella_lenta_AB12n2.CDS.288_CDS

22. L-ProlineNAD+ 5-Oxidoreductase, EC 1.5.1.2, 1.5.99.8
   NAD+ + L-proline -> 1-Pyrroline-5-carboxylate + 2 H+ + NADH  (cytosol)
   Genes: Eggerthella_lenta_AB12n2.CDS.288_CDS or Eggerthella_lenta_AB12n2.CDS.288

23. Succinylarginine dihydrolase, EC 2.6.1.69
   2 H2O + 2 H+ + N2-Succinyl-L-arginine -> CO2 + 2 Ammonium + N2-Succinyl-L-ornithine  (cytosol)
   Genes: Eggerthella_lenta_AB12n2.CDS.1634_CDS or Eggerthella_lenta_AB12n2.CDS.3356 or Eggerthella_lenta_AB12n2.CDS.1634 or Eggerthella_lenta_AB12n2.CDS.3356_CDS

Genes: Eggerthella_lenta_AB12n2.CDS.222_CDS, Eggerthella_lenta_AB12n2.CDS.222, Eggerthella_lenta_AB12n2.CDS.223, Eggerthella_lenta_AB12n2.CDS.223_CDS, Eggerthella_lenta_AB12n2.CDS.775, Eggerthella_lenta_AB12n2.CDS.2902_CDS, Eggerthella_lenta_AB12n2.CDS.2902, Eggerthella_lenta_AB12n2.CDS.775_CDS, Eggerthella_lenta_AB12n2.CDS.1305, Eggerthella_lenta_AB12n2.CDS.1305_CDS, Eggerthella_lenta_AB12n2.CDS.3291_CDS, Eggerthella_lenta_AB12n2.CDS.3291, Eggerthella_lenta_AB12n2.CDS.3292_CDS, Eggerthella_lenta_AB12n2.CDS.3292, Eggerthella_lenta_AB12n2.CDS.1702, Eggerthella_lenta_AB12n2.CDS.1702_CDS, Eggerthella_lenta_AB12n2.CDS.2552_CDS, Eggerthella_lenta_AB12n2.CDS.2552, Eggerthella_lenta_AB12n2.CDS.3356_CDS, Eggerthella_lenta_AB12n2.CDS.3356, Eggerthella_lenta_AB12n2.CDS.1634, Eggerthella_lenta_AB12n2.CDS.1634_CDS, Eggerthella_lenta_AB12n2.CDS.1636, Eggerthella_lenta_AB12n2.CDS.776, Eggerthella_lenta_AB12n2.CDS.2903, Eggerthella_lenta_AB12n2.CDS.2903_CDS, Eggerthella_lenta_AB12n2.CDS.776_CDS, Eggerthella_lenta_AB12n2.CDS.1636_CDS, Eggerthella_lenta_AB12n2.CDS.3353_CDS, Eggerthella_lenta_AB12n2.CDS.3035, Eggerthella_lenta_AB12n2.CDS.3035_CDS, Eggerthella_lenta_AB12n2.CDS.3353, Eggerthella_lenta_AB12n2.CDS.1579_CDS, Eggerthella_lenta_AB12n2.CDS.1579, Eggerthella_lenta_AB12n2.CDS.2192, Eggerthella_lenta_AB12n2.CDS.2192_CDS, Eggerthella_lenta_AB12n2.CDS.1578, Eggerthella_lenta_AB12n2.CDS.1578_CDS, Eggerthella_lenta_AB12n2.CDS.1871, Eggerthella_lenta_AB12n2.CDS.1871_CDS, Eggerthella_lenta_AB12n2.CDS.221, Eggerthella_lenta_AB12n2.CDS.221_CDS, Eggerthella_lenta_AB12n2.CDS.288, Eggerthella_lenta_AB12n2.CDS.288_CDS

Subsystem: Arginine and proline metabolism